3,4-dihydroxybenzoate biosynthesis in Penicillium flavigenum

Class: Aromatic compound metabolism. Proteins placed by automatic annotation (unreviewed entries).

Sub-pathway: 3,4-dihydroxybenzoate from 3-dehydroquinate
Step 1 of 2: 3-dehydroquinate dehydratase (EC 4.2.1.10). Genes: qutE (PENFLA_c002G06897, A0A1V6TWR6)
  3-dehydroquinate = 3-dehydroshikimate + H2O [RHEA:21096]
